Amino sugar and nucleotide sugar metabolism in Sungouiella intermedia
Subsystem of Candida_intermedia (sint-GEM), a genome-scale metabolic model of Sungouiella intermedia. It holds 21 reactions and 20 genes.

1. galactokinase (r_0458), EC 2.7.1.6
   ATP + D-galactose => ADP + alpha-D-galactose 1-phosphate + H+  (cytoplasm)
   Genes: YBR020W or YBR020W

2. galactose-1-phosphate uridylyltransferase (r_0459), EC 2.7.7.12
   alpha-D-galactose 1-phosphate + H+ + UTP => diphosphate + UDP-D-galactose  (cytoplasm)
   Genes: YBR018C

3. UDPglucose 4-epimerase (r_1070), EC 5.1.3.2, 5.1.3.3
   UDP-D-glucose <=> UDP-D-galactose  (cytoplasm)
   Genes: YBR019C or YBR019C

4. UDPglucose--hexose-1-phosphate uridylyltransferase (r_1071), EC 2.7.7.12
   alpha-D-galactose 1-phosphate + UDP-D-glucose <=> D-glucose 1-phosphate + UDP-D-galactose  (cytoplasm)
   Genes: YBR018C

5. phosphoglucomutase (r_0888), EC 5.4.2.2
   D-glucose 6-phosphate <=> D-glucose 1-phosphate  (cytoplasm)
   Genes: YKL127W
   Evidence: PMID 18042468, 8119301

6. UTP-glucose-1-phosphate uridylyltransferase (r_1084), EC 2.7.7.9
   D-glucose 1-phosphate + H+ + UTP <=> diphosphate + UDP-D-glucose  (cytoplasm)
   Genes: YKL035W
   Evidence: PMID 7588797

7. hexokinase (D-fructose:ATP) (r_0533), EC 2.7.1.1
   ATP + D-fructose => ADP + D-fructose 6-phosphate + H+  (cytoplasm)
   Genes: YLR446W or YGL253W

8. glucose-6-phosphate isomerase (r_0467), EC 5.3.1.9
   D-glucose 6-phosphate <=> D-fructose 6-phosphate  (cytoplasm)
   Genes: YBR196C
   Evidence: PMID 8435847

9. glutamine-fructose-6-phosphate transaminase (r_0477), EC 2.6.1.16
   D-fructose 6-phosphate + L-glutamine => alpha-D-glucosamine 6-phosphate + L-glutamate  (cytoplasm)
   Genes: YKL104C
   Evidence: PMID 2656689

10. N-acetylglucosamine-6-phosphate synthase (r_0760), EC 2.3.1.4
   acetyl-CoA + alpha-D-glucosamine 6-phosphate <=> CoA + H+ + N-acetyl-D-glucosamine 6-phosphate  (cytoplasm)
   Genes: YFL017C
   Evidence: PMID 9867860

11. phosphoacetylglucosamine mutase (r_0882), EC 5.4.2.3
   N-acetyl-D-glucosamine 6-phosphate <=> N-acetyl-alpha-D-glucosamine 1-phosphate  (cytoplasm)
   Genes: YEL058W
   Evidence: PMID 8174553

12. UDP-N-acetylglucosamine diphosphorylase (r_1069), EC 2.7.7.23
   H+ + N-acetyl-alpha-D-glucosamine 1-phosphate + UTP <=> diphosphate + UDP-N-acetyl-alpha-D-glucosamine  (cytoplasm)
   Genes: YDL103C
   Evidence: PMID 16408321

13. chitin synthase (r_0272), EC 2.4.1.16
   UDP-N-acetyl-alpha-D-glucosamine => chitin + H+ + UDP  (cytoplasm)
   Genes: YNL192W or YBR023C or YNL192W or YNL192W
   Evidence: PMID 16408321

14. chitin deacetylase (r_0271), EC 3.5.1.41
   chitin [cytoplasm] + H2O [cytoplasm] => acetate [cytoplasm] + chitosan [cell envelope] + H+ [cytoplasm]
   Genes: YLR308W

15. phosphoglucosamine mutase (r_0890), EC 5.4.2.3
   alpha-D-glucosamine 1-phosphate <=> alpha-D-glucosamine 6-phosphate  (cytoplasm)
   Genes: YEL058W
   Evidence: PMID 8174553

16. mannose-6-phosphate isomerase (r_0723), EC 5.3.1.8
   D-mannose 6-phosphate <=> D-fructose 6-phosphate  (cytoplasm)
   Genes: YER003C

17. hexokinase (D-glucose:ATP) (r_0534), EC 2.7.1.1, 2.7.1.2
   ATP + D-glucose => ADP + D-glucose 6-phosphate + H+  (cytoplasm)
   Genes: YLR446W or YDR516C or YGL253W
   Evidence: PMID 6394965

18. hexokinase (D-mannose:ATP) (r_0535), EC 2.7.1.1
   ATP + D-mannose => ADP + D-mannose 6-phosphate + H+  (cytoplasm)
   Genes: YLR446W or YGL253W

19. phosphomannomutase (r_0902), EC 5.4.2.8
   D-mannose 1-phosphate <=> D-mannose 6-phosphate  (cytoplasm)
   Genes: YFL045C

20. mannose-1-phosphate guanylyltransferase (r_0722), EC 2.7.7.13
   D-mannose 1-phosphate + GTP + H+ => diphosphate + GDP-alpha-D-mannose  (cytoplasm)
   Genes: YDL055C

21. phosphopentomutase (r_0907), EC 5.4.2.2, 5.4.2.7
   alpha-D-ribose 1-phosphate(2-) <=> ribose-5-phosphate  (cytoplasm)
   Genes: YKL127W or YMR278W